L-glutamate biosynthesis via GLT pathway in Eufriesea mexicana

Class: Amino-acid biosynthesis. Proteins placed by automatic annotation (unreviewed entries).

Sub-pathway: L-glutamate from 2-oxoglutarate and L-glutamine (NAD(+) route)
Step 1 of 1: glutamate synthase (NADH) (EC 1.4.1.14). Genes: WN48_02852 (A0A310SNZ2)
  2 L-glutamate + NAD(+) = L-glutamine + 2-oxoglutarate + NADH + H(+) [RHEA:13753]
